Folate biosynthesis - Brevibacterium koreense
KEGG pathway bkr00790
Organism: Brevibacterium koreense (Prokaryotes > Bacteria > Actinomycetota > Brevibacterium)
Genes are placed on KEGG's reference pathway by orthology. The organism may not use every step.
Class: Metabolism > Metabolism of cofactors and vitamins

Molybdenum cofactor biosynthesis, GTP => molybdenum cofactor (module M00880, partly present):
(1) GTP => (8S)-3',8-Cyclo-7,8-dihydroguanosine 5'-triphosphate. GTP + S-Adenosyl-L-methionine + Reduced acceptor <=> (8S)-3',8-Cyclo-7,8-dihydroguanosine 5'-triphosphate + 5'-Deoxyadenosine + L-Methionine + Acceptor (R09394, EC 4.1.99.22). Catalysed by GTP 3',8-cyclase: moaA (AAFP32_07725).
(2) (8S)-3',8-Cyclo-7,8-dihydroguanosine 5'-triphosphate => Precursor Z. (8S)-3',8-Cyclo-7,8-dihydroguanosine 5'-triphosphate + H2O <=> Precursor Z + Diphosphate (R11372, EC 4.6.1.17). Catalysed by cyclic pyranopterin monophosphate synthase: moaC (AAFP32_07735).
(3) Precursor Z => Molybdopterin. Precursor Z + 2 Thiocarboxy-[sulfur-carrier protein] <=> Molybdopterin + 2 Sulfur-carrier protein (R09395, EC 2.8.1.12). Catalysed by molybdopterin synthase catalytic subunit: AAFP32_07740.
(4) Molybdopterin => Adenylated molybdopterin. Reaction R09726. No gene is listed for this step.
(5) Adenylated molybdopterin => Molybdoenzyme molybdenum cofactor. Adenylated molybdopterin + Molybdate <=> Molybdoenzyme molybdenum cofactor + AMP + H2O (R09735, EC 2.10.1.1). Catalysed by molybdopterin molybdotransferase: AAFP32_07710, AAFP32_07730.

Further reactions:
* GTP => Formamidopyrimidine nucleoside triphosphate. GTP + H2O <=> Formamidopyrimidine nucleoside triphosphate (R00428, EC 3.5.4.16). Catalysed by GTP cyclohydrolase IA: folE (AAFP32_04065).
* Formamidopyrimidine nucleoside triphosphate => 2,5-Diaminopyrimidine nucleoside triphosphate. Formamidopyrimidine nucleoside triphosphate + H2O <=> 2,5-Diaminopyrimidine nucleoside triphosphate + Formate (R05046, EC 3.5.4.16). Catalysed by GTP cyclohydrolase IA: folE.
* 2,5-Diaminopyrimidine nucleoside triphosphate <=> 2,5-Diamino-6-(5'-triphosphoryl-3',4'-trihydroxy-2'-oxopentyl)-amino-4-oxopyrimidine (R05048, EC 3.5.4.16). Catalysed by GTP cyclohydrolase IA: folE.
* 2,5-Diamino-6-(5'-triphosphoryl-3',4'-trihydroxy-2'-oxopentyl)-amino-4-oxopyrimidine => 7,8-Dihydroneopterin 3'-triphosphate. 7,8-Dihydroneopterin 3'-triphosphate + H2O <=> 2,5-Diamino-6-(5'-triphosphoryl-3',4'-trihydroxy-2'-oxopentyl)-amino-4-oxopyrimidine (R04639, EC 3.5.4.16). Catalysed by GTP cyclohydrolase IA: folE.
* 7,8-Dihydroneopterin => 6-(Hydroxymethyl)-7,8-dihydropterin. 7,8-Dihydroneopterin <=> Glycolaldehyde + 6-(Hydroxymethyl)-7,8-dihydropterin (R03504, EC 4.1.2.25). Catalysed by dihydroneopterin aldolase / 2-amino-4-hydroxy-6-hydroxymethyldihydropteridine diphosphokinase: folK (AAFP32_04075).
* 6-(Hydroxymethyl)-7,8-dihydropterin => 6-Hydroxymethyl-7,8-dihydropterin diphosphate. ATP + 6-(Hydroxymethyl)-7,8-dihydropterin <=> AMP + 6-Hydroxymethyl-7,8-dihydropterin diphosphate (R03503, EC 2.7.6.3). Catalysed by dihydroneopterin aldolase / 2-amino-4-hydroxy-6-hydroxymethyldihydropteridine diphosphokinase: folK.
* 6-(Hydroxymethyl)-7,8-dihydropterin => Dihydropteroate. 6-(Hydroxymethyl)-7,8-dihydropterin + 4-Aminobenzoate <=> Dihydropteroate + H2O (R03066, EC 2.5.1.15). Catalysed by dihydropteroate synthase: folP (AAFP32_04070).
* 6-Hydroxymethyl-7,8-dihydropterin diphosphate => Dihydropteroate. 6-Hydroxymethyl-7,8-dihydropterin diphosphate + 4-Aminobenzoate <=> Diphosphate + Dihydropteroate (R03067, EC 2.5.1.15). Catalysed by dihydropteroate synthase: folP.
* Dihydropteroate => Dihydrofolate. ATP + Dihydropteroate + L-Glutamate <=> ADP + Orthophosphate + Dihydrofolate (R02237, EC 6.3.2.12, 6.3.2.17). Catalysed by dihydrofolate synthase / folylpolyglutamate synthase: AAFP32_07420.
* GTP => 2,5-Diamino-6-(5-phospho-D-ribosylamino)pyrimidin-4(3H)-one. GTP + 4 H2O <=> Formate + 2,5-Diamino-6-(5-phospho-D-ribosylamino)pyrimidin-4(3H)-one + 2 Orthophosphate (R00425, EC 3.5.4.25). Catalysed by 3,4-dihydroxy 2-butanone 4-phosphate synthase / GTP cyclohydrolase II: ribB (AAFP32_14760).
* Tetrahydrofolate <=> THF-L-glutamate. ATP + Tetrahydrofolate + L-Glutamate <=> ADP + Orthophosphate + THF-L-glutamate (R00942, EC 6.3.2.17). Catalysed by dihydrofolate synthase / folylpolyglutamate synthase: AAFP32_07420.
* 4a-Hydroxytetrahydrobiopterin => Dihydrobiopterin. 4a-Hydroxytetrahydrobiopterin <=> Dihydrobiopterin + H2O (R04734, EC 4.2.1.96). Catalysed by 4a-hydroxytetrahydrobiopterin dehydratase: AAFP32_08190.
* Chorismate => 4-Amino-4-deoxychorismate. Chorismate + L-Glutamine <=> 4-Amino-4-deoxychorismate + L-Glutamate (R01716, EC 2.6.1.85). Catalysed by para-aminobenzoate synthetase component II: AAFP32_16565.
* 4-Amino-4-deoxychorismate => 4-Aminobenzoate. 4-Amino-4-deoxychorismate <=> 4-Aminobenzoate + Pyruvate (R05553, EC 4.1.3.38). Catalysed by 4-amino-4-deoxychorismate lyase: AAFP32_15405.
* THF-polyglutamate <=> THF-polyglutamate. ATP + THF-polyglutamate(n) + L-Glutamate <=> ADP + Orthophosphate + THF-polyglutamate(n+1) (R04241, EC 6.3.2.17). Catalysed by dihydrofolate synthase / folylpolyglutamate synthase: AAFP32_07420.
